Malonyl-CoA biosynthesis in Labilibaculum manganireducens

Class: Lipid metabolism. Proteins placed by automatic annotation (unreviewed entries).

Other members. Genes: BZG01_14430 (A0A2N3I2Q5)
